Organism: Mucilaginibacter gossypii. Proteins placed by automatic annotation (unreviewed entries).

Sub-pathway: L-serine from 3-phospho-D-glycerate
Step 2 of 3: phosphoserine transaminase (EC 2.6.1.52). Genes: serC (SAMN05192573_101474, A0A1G7P9P4)
  O-phospho-L-serine + 2-oxoglutarate = 3-phosphooxypyruvate + L-glutamate [RHEA:14329]
  4-(phosphooxy)-L-threonine + 2-oxoglutarate = (R)-3-hydroxy-2-oxo-4-phosphooxybutanoate + L-glutamate [RHEA:16573]

Pathway: L-serine biosynthesis (amino-acid biosynthesis) in Mucilaginibacter gossypii.
